One subsystem of AGORA2 Paenibacillus graminis RSA19, a genome-scale metabolic model of Paenibacillus graminis RSA19, version 2.01: 37 reactions and 28 genes.
Reactions are grouped by the subsystem they have in other AGORA2 strains.

reaction | equation | compartment | EC | gene rule | PMID
(R)-2,3-Dihydroxy-3-methylpentanoate:NADP+ oxidoreductase | (R)-2,3-Dihydroxy-3-methylpentanoate + NADP+ <=> (R)-3-Hydroxy-3-methyl-2-oxopentanoate + H+ + NADPH | cytoplasm | 1.1.1.86 | Paenibacillus_graminis_RSA19.RAST.CDS.453 | -
(S)-2-Aceto-2-hydroxybutanoate isomerase | (S)-2-Aceto-2-hydroxybutanoate <=> (R)-3-Hydroxy-3-methyl-2-oxopentanoate | cytoplasm | 1.1.1.86, 5.4.99.3 | Paenibacillus_graminis_RSA19.RAST.CDS.453 | -
(S)-2-methylbutanoyl-CoA:enzyme N6-(dihydrolipoyl)lysine S-(2-methylbutanoyl)transferase | 2-methylbutanoyl-CoA(4-) + dihydrolipoamide <=> S-(2-Methylbutanoyl)-dihydrolipoamide + CoA | cytoplasm | 2.3.1.168 | Paenibacillus_graminis_RSA19.RAST.CDS.6565 or Paenibacillus_graminis_RSA19.RAST.CDS.4362 | -
3-methylbutanoyl-CoA:enzyme N6-(dihydrolipoyl)lysine | dihydrolipoamide + Isovaleryl-CoA <=> S-(2-Methylbutanoyl)-dihydrolipoamide + CoA | cytoplasm | 2.3.1.168 | Paenibacillus_graminis_RSA19.RAST.CDS.4362 or Paenibacillus_graminis_RSA19.RAST.CDS.6565 | -
LPAMMBT2 | 2-Methyl-1-hydroxybutyl-TPP + lipoamide <=> S-(2-Methylbutanoyl)-dihydrolipoamide + Thiamine diphosphate | cytoplasm | 1.2.4.4 | Paenibacillus_graminis_RSA19.RAST.CDS.4359 and Paenibacillus_graminis_RSA19.RAST.CDS.4358 | -
Branched-chain alpha-keto acid dehydrogenase, E1 component, beta subunit (EC 1.2.4.4) | 3-methyl-2-oxobutanoate + H+ + Thiamine diphosphate => 2-Methyl-1-hydroxypropyl-TPP + CO2 | cytoplasm | 1.2.4.4 | Paenibacillus_graminis_RSA19.RAST.CDS.4358 and Paenibacillus_graminis_RSA19.RAST.CDS.4359 | -
LPAMMPT | 2-Methyl-1-hydroxypropyl-TPP + lipoamide <=> S-(2-Methylpropanoyl)-dihydrolipoamide + Thiamine diphosphate | cytoplasm | 1.2.4.4 | Paenibacillus_graminis_RSA19.RAST.CDS.4359 and Paenibacillus_graminis_RSA19.RAST.CDS.4358 | -
2-methylpropanoyl-coa[c]:enzyme N6-(dihydrolipoyl)lysine | dihydrolipoamide + isobutyryl-CoA(4-) <=> S-(2-Methylpropanoyl)-dihydrolipoamide + CoA | cytoplasm | 2.3.1.168 | Paenibacillus_graminis_RSA19.RAST.CDS.4362 or Paenibacillus_graminis_RSA19.RAST.CDS.6565 | -
3 methyl 2 oxopentanoate decarboxylase | 3-methyl-2-oxopentanoate + H+ + Thiamine diphosphate => 2-Methyl-1-hydroxybutyl-TPP + CO2 | cytoplasm | 1.2.4.4 | Paenibacillus_graminis_RSA19.RAST.CDS.4359 and Paenibacillus_graminis_RSA19.RAST.CDS.4358 | -
4-methyl-2-oxopentanoate decarboxylase | 4-methyl-2-oxopentanoate + H+ + Thiamine diphosphate => 3-Methyl-1-hydroxybutyl-TPP + CO2 | cytoplasm | 1.2.4.4 | Paenibacillus_graminis_RSA19.RAST.CDS.4359 and Paenibacillus_graminis_RSA19.RAST.CDS.4358 | -
LPAMMBT | 3-Methyl-1-hydroxybutyl-TPP + lipoamide <=> S-(3-Methylbutanoyl)-dihydrolipoamide + Thiamine diphosphate | cytoplasm | 1.2.4.4 | Paenibacillus_graminis_RSA19.RAST.CDS.4359 and Paenibacillus_graminis_RSA19.RAST.CDS.4358 | -
(S)-2-Aceto-2-hydroxybutanoate pyruvate-lyase (carboxylating) | 2-Oxobutanoate + Hydroxy ethyl Thiamin diphosphate <=> (S)-2-Aceto-2-hydroxybutanoate + Thiamine diphosphate | cytoplasm | 2.2.1.6 | Paenibacillus_graminis_RSA19.RAST.CDS.452 and (Paenibacillus_graminis_RSA19.RAST.CDS.451 or Paenibacillus_graminis_RSA19.RAST.CDS.6380 or Paenibacillus_graminis_RSA19.RAST.CDS.7175) | -
pyruvatethiamin diphosphate acetaldehydetransferase | H+ + Pyruvate + Thiamine diphosphate => CO2 + Hydroxy ethyl Thiamin diphosphate | cytoplasm | 2.2.1.6 | (Paenibacillus_graminis_RSA19.RAST.CDS.452 and (Paenibacillus_graminis_RSA19.RAST.CDS.6380 or Paenibacillus_graminis_RSA19.RAST.CDS.451 or Paenibacillus_graminis_RSA19.RAST.CDS.7175)) or Paenibacillus_graminis_RSA19.RAST.CDS.2592 or (Paenibacillus_graminis_RSA19.RAST.CDS.4779 and Paenibacillus_graminis_RSA19.RAST.CDS.4780) | -
2-Acetolactate pyruvate-lyase (carboxylating) | (S)-2-Acetolactate + Thiamine diphosphate <=> Hydroxy ethyl Thiamin diphosphate + Pyruvate | cytoplasm | 2.2.1.6 | (Paenibacillus_graminis_RSA19.RAST.CDS.452 and (Paenibacillus_graminis_RSA19.RAST.CDS.6380 or Paenibacillus_graminis_RSA19.RAST.CDS.451 or Paenibacillus_graminis_RSA19.RAST.CDS.7175)) or Paenibacillus_graminis_RSA19.RAST.CDS.2592 | -
Lipoamide synthase | S-Acetyldihydrolipoamide + Thiamine diphosphate => Hydroxy ethyl Thiamin diphosphate + lipoamide | cytoplasm | 1.2.4.1 | Paenibacillus_graminis_RSA19.RAST.CDS.4780 and Paenibacillus_graminis_RSA19.RAST.CDS.4779 | -
(S)-2-methylbutanoyl-CoA:oxygen 2,3-oxidoreductase | 2 2-methylbutanoyl-CoA(4-) + O2 => 2 2-methylcrotonoyl-CoA(4-) + 2 H2O | cytoplasm | 1.3.8.1 | Paenibacillus_graminis_RSA19.RAST.CDS.5525 | -
acyl-CoA dehydrogenase (Isobutiryl-CoA) | 2 isobutyryl-CoA(4-) + O2 => 2 2-Methylprop-2-enoyl-CoA + 2 H2O | cytoplasm | 1.3.8.1 | Paenibacillus_graminis_RSA19.RAST.CDS.5525 | -
dihydroxy-acid dehydratase (2,3-dihydroxy-3-methylbutanoate) | (R)-2,3-Dihydroxy-3-methylbutanoate => 3-methyl-2-oxobutanoate + H2O | cytoplasm | 4.2.1.9 | Paenibacillus_graminis_RSA19.RAST.CDS.6639 or Paenibacillus_graminis_RSA19.RAST.CDS.3648 or Paenibacillus_graminis_RSA19.RAST.CDS.901 | -
3-methyl-2-oxobutanoate synthase | 3-Carboxy-3-hydroxy-4-methylpentanoate + CoA + H+ <=> 3-methyl-2-oxobutanoate + Acetyl-CoA + H2O | cytoplasm | 2.3.3.13, 4.1.3.12 | Paenibacillus_graminis_RSA19.RAST.CDS.6893 or Paenibacillus_graminis_RSA19.RAST.CDS.454 | -
Valine dehydrogenase (NAD+) | H2O + NAD+ + L-valine <=> 3-methyl-2-oxobutanoate + H+ + NADH + Ammonium | cytoplasm | 1.4.1.23 | Paenibacillus_graminis_RSA19.RAST.CDS.497 | -
Valine Transaminase | 2-Oxoglutarate + L-valine <=> 3-methyl-2-oxobutanoate + L-glutamate | cytoplasm | 2.6.1.42, 2.6.1.6 | Paenibacillus_graminis_RSA19.RAST.CDS.3752 | -
Isoleucine Transaminase | 2-Oxoglutarate + L-isoleucine <=> 3-methyl-2-oxopentanoate + L-glutamate | cytoplasm | 2.6.1.42 | Paenibacillus_graminis_RSA19.RAST.CDS.3752 | -
Leucine Transaminase | 2-Oxoglutarate + L-leucine <=> 4-methyl-2-oxopentanoate + L-glutamate | cytoplasm | 2.6.1.42, 2.6.1.6, 2.6.1.67 | Paenibacillus_graminis_RSA19.RAST.CDS.3752 | -
Dihydroxy-acid dehydratase (2,3-dihydroxy-3-methylpentanoate) | (R)-2,3-Dihydroxy-3-methylpentanoate => 3-methyl-2-oxopentanoate + H2O | cytoplasm | 4.2.1.9 | Paenibacillus_graminis_RSA19.RAST.CDS.6639 or Paenibacillus_graminis_RSA19.RAST.CDS.3648 or Paenibacillus_graminis_RSA19.RAST.CDS.901 | -
3 hydroxyisobutyrate dehydrogenase | 3-hydroxy-2-methylpropanoate + NAD+ => 2-methyl-3-oxopropanoate + H+ + NADH | cytoplasm | 1.1.1.31 | Paenibacillus_graminis_RSA19.RAST.CDS.756 | -
methylmalonate-semialdehyde dehydrogenase | 2-methyl-3-oxopropanoate + CoA + NAD+ => CO2 + NADH + Propanoyl-CoA | cytoplasm | 1.2.1.27 | Paenibacillus_graminis_RSA19.RAST.CDS.5630 | -
3-isopropylmalate dehydrogenase (EC 1.1.1.85) | 3-Carboxy-2-hydroxy-4-methylpentanoate + NAD+ <=> 3-Carboxy-4-methyl-2-oxopentanoate + H+ + NADH | cytoplasm | 1.1.1.85 | Paenibacillus_graminis_RSA19.RAST.CDS.1850 | -
3-isopropylmalate dehydratase | 3-Carboxy-2-hydroxy-4-methylpentanoate <=> 2-Isopropylmaleate + H2O | cytoplasm | 4.2.1.33 | Paenibacillus_graminis_RSA19.RAST.CDS.767 or Paenibacillus_graminis_RSA19.RAST.CDS.766 or (Paenibacillus_graminis_RSA19.RAST.CDS.767 and Paenibacillus_graminis_RSA19.RAST.CDS.766) | -
2-isopropylmalate hydratase | 2-Isopropylmaleate + H2O <=> 3-Carboxy-3-hydroxy-4-methylpentanoate | cytoplasm | 4.2.1.33 | Paenibacillus_graminis_RSA19.RAST.CDS.767 or Paenibacillus_graminis_RSA19.RAST.CDS.766 or (Paenibacillus_graminis_RSA19.RAST.CDS.766 and Paenibacillus_graminis_RSA19.RAST.CDS.767) | -
ketol-acid reductoisomerase (2,3-dihydroxy-3-methylbutanoate) | (R)-2,3-Dihydroxy-3-methylbutanoate + NADP+ <=> (S)-2-Acetolactate + H+ + NADPH | cytoplasm | 1.1.1.86 | Paenibacillus_graminis_RSA19.RAST.CDS.453 | -
(S)-2-Acetolactate isomerase | (S)-2-Acetolactate <=> 2-Oxo-3-hydroxyisovalerate | cytoplasm | 5.4.99.3, 1.1.1.86 | Paenibacillus_graminis_RSA19.RAST.CDS.453 | -
ketol-acid reductoisomerase (2,3-dihydroxy-3-methylbutanoate) | (R)-2,3-Dihydroxy-3-methylbutanoate + NADP+ <=> 2-Oxo-3-hydroxyisovalerate + H+ + NADPH | cytoplasm | 1.1.1.86 | Paenibacillus_graminis_RSA19.RAST.CDS.453 | -
L-leucine:NAD+ oxidoreductase(deaminating) irreversible | H2O + L-leucine + NAD+ => 4-methyl-2-oxopentanoate + H+ + NADH + Ammonium | cytoplasm | - | Paenibacillus_graminis_RSA19.RAST.CDS.497 | -
ile-L[c]:nad[c]+ oxidoreductase(deaminating) irreversible | H2O + L-isoleucine + NAD+ => 3-methyl-2-oxopentanoate + H+ + NADH + Ammonium | cytoplasm | - | Paenibacillus_graminis_RSA19.RAST.CDS.497 | -
2-Methylacetyl-CoA thiolase | 2-methylacetoacetyl-CoA(4-) + CoA => Acetyl-CoA + Propanoyl-CoA | cytoplasm | 2.3.1.16 | Paenibacillus_graminis_RSA19.RAST.CDS.4756 | -
methylmalonate-semialdehyde dehydrogenase (malonic semialdehyde) | CoA + 3-oxopropanoate + NAD+ => Acetyl-CoA + CO2 + NADH | cytoplasm | 1.2.1.27 | Paenibacillus_graminis_RSA19.RAST.CDS.5630 | -
3-oxoacid CoA-transferase (Succinyl-CoA: acetoacetate) | Acetoacetate + Succinyl-CoA => Acetoacetyl-CoA + Succinate | cytoplasm | 2.8.3.5 | (unknown gene and Paenibacillus_graminis_RSA19.RAST.CDS.4753) or Paenibacillus_graminis_RSA19.RAST.CDS.4754 | -

Subsystem: Valine, leucine, and isoleucine metabolism